Tetrahydrofolylpolyglutamate biosynthesis in Aphanomyces astaci

Class: Cofactor biosynthesis. Proteins placed by automatic annotation (unreviewed entries).

Member: tetrahydrofolate synthase (EC 6.3.2.17). Genes: B5M09_011980 (A0A425DIL8), B5M09_013206 (A0A425DKC4)
  (6S)-5,6,7,8-tetrahydrofolyl-(gamma-L-Glu)(n) + L-glutamate + ATP = (6S)-5,6,7,8-tetrahydrofolyl-(gamma-L-Glu)(n+1) + ADP + phosphate + H(+) [RHEA:10580]
Other members. Genes: B5M09_011589 (A0A425DCD8)
